A KEGG organism pathway
Organism: Danaus plexippus (monarch butterfly) (Eukaryotes > Animals > Insects > Lepidoptera)
Projected from a reference pathway through KEGG orthologs, so not all of it need apply to this organism.

Interactions and regulation (reference wiring, genes placed by orthology):
- Key: -> activation, -| inhibition, => induced expression, =| repressed expression, --- binding, -+- dissociation, ..> indirect effect, -/- lost interaction, ... state change.
- KGM_201228 [GNAQ] group (KGM_201228 [GNAQ], KGM_213921 [GNB1], KGM_210506 [GNB5], KGM_203213 [GNG12], KGM_215044 [GNG13]) -> KGM_212588 [PLCB]
- Urodilatin -> KGM_207365 [NPR1]/KGM_214369 [NPR1]
- KGM_207365 [NPR1]/KGM_214369 [NPR1] -> 3',5'-Cyclic GMP
- 3',5'-Cyclic GMP -> KGM_205085 [PRKG1]/KGM_208453 [PRKG1]
- KGM_214005A [CRHR1]/KGM_214005B [CRHR1] -> KGM_201228 [GNAQ] group; KGM_211768 [GNAO] group (KGM_211768 [GNAO], KGM_213921 [GNB1], KGM_210506 [GNB5], KGM_203213 [GNG12], KGM_215044 [GNG13]); KGM_203543 [GNAS] group (KGM_203543 [GNAS], KGM_213921 [GNB1], KGM_210506 [GNB5], KGM_203213 [GNG12], KGM_215044 [GNG13])
- KGM_203543 [GNAS] group -> KGM_213815 [ADCY1] group (KGM_213815 [ADCY1], KGM_212333 [ADCY2], KGM_214166 [ADCY3], KGM_200078 [ADCY5], KGM_202174 [ADCY8], KGM_211881 [ADCY9])
- KGM_213815 [ADCY1] group -> 3',5'-Cyclic AMP
- 3',5'-Cyclic AMP -> KGM_207641 [PKA]/KGM_211896 [PKA]/KGM_213835 [PKA]
- KGM_211768 [GNAO] group -| KGM_213815 [ADCY1] group
- KGM_209869 [HCRTR2]/KGM_213408 [HCRTR2] -> KGM_201228 [GNAQ] group; KGM_203543 [GNAS] group
- Dopamine -> KGM_202585 [DRD1]; KGM_205883 [DRD2]/KGM_208004 [DRD2]; the complex of KGM_202585 [DRD1] + KGM_205883 [DRD2]/KGM_208004 [DRD2]
- KGM_205883 [DRD2]/KGM_208004 [DRD2] -> KGM_211768 [GNAO] group
- KGM_202585 [DRD1] -> KGM_203543 [GNAS] group
- KGM_202585 [DRD1] -> KGM_201228 [GNAQ] group
- KGM_202585 [DRD1] --- KGM_205883 [DRD2]/KGM_208004 [DRD2]
- KGM_211768 [GNAO] group -> KGM_202094 [NOS1]
- KGM_200042 [INS] group (KGM_200042 [INS], KGM_202681 [INS], KGM_202682 [INS], KGM_206157 [INS]) -> KGM_215776 [INSR]
- KGM_200833 [TSHR] -> KGM_203543 [GNAS] group; KGM_201228 [GNAQ] group
- KGM_210157 [JAK2] -> KGM_212956A [STAT5B]/KGM_212956B [STAT5B]
- KGM_202645A [CCKAR] -> KGM_201228 [GNAQ] group; KGM_209650 [GNA12] group (KGM_209650 [GNA12], KGM_213921 [GNB1], KGM_210506 [GNB5], KGM_203213 [GNG12], KGM_215044 [GNG13])
- KGM_209650 [GNA12] group -> KGM_215932 [RHOA]
- KGM_202839 [SMAD1] -> KGM_207335 [SMAD4]
- KGM_207312 [SRC] -> KGM_200172 [PIK3CA_B_D]/KGM_201991 [PIK3R1_2_3]

Genes:
- KGM_201228: Guanine nucleotide-binding protein G [K04634]
- KGM_213921: heterotrimeric guanine nucleotide-binding protein beta subunit [K04536]
- KGM_210506: putative guanine nucleotide-binding protein beta 5 [K04539]
- KGM_203213: G-protein gamma subunit [K04347]
- KGM_215044: Guanine nucleotide-binding protein subunit gamma-e [K04547]
- KGM_212588: phospholipase C beta 1 [K05858; EC 3.1.4.11]
- KGM_203543: G protein alpha S subunit Gs1 [K04632]
- KGM_213815: Rutabaga [K08041; EC 4.6.1.1]
- KGM_212333: adenylyl cyclase 76E [K08042; EC 4.6.1.1]
- KGM_214166: putative Adenylate cyclase type [K08043; EC 4.6.1.1]
- KGM_200078: hypothetical protein [K08045; EC 4.6.1.1]
- KGM_202174: adenylate cyclase type 8 like protein [K08048; EC 4.6.1.1]
- KGM_211881: adenylate cyclase type IX [K08049; EC 4.6.1.1]
- KGM_207641: putative cAMP-dependent protein kinase catalytic subunit [K04345; EC 2.7.11.11]
- KGM_211896: putative cAMP-dependent protein kinase catalytic subunit [K04345; EC 2.7.11.11]
- KGM_213835: cAMP-dependent protein kinase C1 [K04345; EC 2.7.11.11]
- KGM_211768: G protein alpha subunit Go isoform 2 [K04534]
- KGM_214005A: diuretic hormone receptor [K04578]
- KGM_214005B: diuretic hormone receptor [K04578]
- KGM_209869: allatotropin receptor [K04239]
- KGM_213408: neuropeptide receptor A5 precursor [K04239]
- KGM_200833: Sl LGR1 [K04249]
- KGM_210157: putative tyrosine-protein kinase jak2 [K04447; EC 2.7.10.2]
- KGM_212956A: signal transducer and activator of transcription short form [K11224]
- KGM_212956B: signal transducer and activator of transcription short form [K11224]
- KGM_207312: Tyrosine-protein kinase Src64B [K05704; EC 2.7.10.2]
- KGM_207365: receptor type guanylyl cyclase [K12323; EC 4.6.1.2]
- KGM_214369: atrial natriuretic peptide receptor 1 like protein [K12323; EC 4.6.1.2]
- KGM_205085: Cgmp-dependent protein kinase [K07376; EC 2.7.11.12]
- KGM_208453: PKG-Ib [K07376; EC 2.7.11.12]
- KGM_202585: dopamine receptor-1 [K04144]
- KGM_205883: D2 dopamine receptor [K04145]
- KGM_208004: dopamine receptor invertebrate [K04145]
- KGM_202094: nitric oxide synthase [K13240; EC 1.14.13.39]
- KGM_200172: phosphatidylinositol-4,5-bisphosphate 3-kinase catalytic subunit delta isoform like protein [K00922; EC 2.7.1.153]
- KGM_201991: phosphatidylinositol 3-kinase 60 [K02649]
- KGM_200042: Samia bombyxin protein A-3 [K04526]
- KGM_202681: Samia bombyxin protein A-3 [K04526]
- KGM_202682: Samia bombyxin protein A-3 [K04526]
- KGM_206157: insulin peptide precursor [K04526]
- KGM_215776: insulin receptor precursor [K04527; EC 2.7.10.1]
- KGM_209650: G protein alpha subunit [K04346]
- KGM_215932: Ras GTP-binding protein Rho1 [K04513]
- KGM_202645A: neuropeptide receptor A9 [K04194]
- KGM_213346: saxophone [K04675; EC 2.7.11.30]
- KGM_202839: mothers against dpp [K04676]
- KGM_207335: putative Xsmad4a [K04501]
- KGM_205992: adiponectin receptor 2 [K07297]
- KGM_215872: serine/threonine kinase LKB1 [K07298; EC 2.7.11.1]
- KGM_210475: adipokinetic hormone receptor [K28251]
- KGM_213276B: neuropeptide receptor A29 [K28251]
- KGM_214508: neuropeptide receptor A21 [K28250]

This pathway is Hormone signaling - Danaus plexippus (monarch butterfly).
KEGG pathway dpl04081
Class: Environmental Information Processing > Signaling molecules and interaction
